Organism: Aegilops tauschii
Source: MapMan bin assignment (PLAZA 5.0)

Genes assigned to this bin (1):
- AET2Gv20713900

MapMan bin: Protein modification > targeting peptide maturation > endomembrane system > SPC endoplasmic signal peptidase complex > component SPCs2
Identifier: 18.11.1.1.3
Parent bin: Protein modification > targeting peptide maturation > endomembrane system > SPC endoplasmic signal peptidase complex
